Multi-process regulation > phosphatidylinositol and inositol phosphate system > biosynthesis > phosphatidylinositol kinase activities > phosphatidylinositol 3,5-bisphosphate biosynthesis scaffold protein (VAC14)
Vanilla planifolia, MapMan bin assignment (PLAZA 5.0)

Identifier: 27.5.1.4.5
Parent bin: Multi-process regulation > phosphatidylinositol and inositol phosphate system > biosynthesis > phosphatidylinositol kinase activities

Genes assigned to this bin (3):
- HPP92_020315
- HPP92_024794
- HPP92_024797
